A KEGG organism pathway
Organism: Spermophilus citellus (European ground squirrel)
Derived from the reference map by orthology, which does not show that the pathway is active here.
Only part of this genome's gene assignments is listed here.

## Reactions
- Squalene => (S)-2,3-Epoxysqualene. Squalene + Oxygen + [Reduced NADPH---hemoprotein reductase] <=> (S)-2,3-Epoxysqualene + [Oxidized NADPH---hemoprotein reductase] + H2O (R02874, EC 1.14.14.17). Catalysed by squalene monooxygenase: SQLE (308633796).

The pathway described above: Sesquiterpenoid and triterpenoid biosynthesis - Spermophilus citellus (European ground squirrel)
KEGG pathway scil00909
Class: Metabolism > Metabolism of terpenoids and polyketides

Sesquiterpenoids (C15 terpenoids) are a group of terpenoids consisting of three isoprene units. They are derive from farnesyl diphosphate (FPP) and can be cyclized to produce various skeletal structures. Sesquiterpenoid biosynthesis begins with the loss of diphosphate from FPP under the action of sesquiterpene synthesis enzymes, generating an allylic cation that is highly susceptible to intramolecular attacks. Cyclization of the farnesyl cation may take place onto either of the remaining double bonds with the result that 6-, 10-, or 11-membered rings may be formed. Many sesquiterpenoids have been isolated from plants, fungi, marine organisms, and Streptomyces species. This map shows a few examples of acyclic and cyclic sesquiterpenoids.
